# DNA replication - Apilactobacillus bombintestini
KEGG pathway abom03030
Organism: Apilactobacillus bombintestini (Prokaryotes > Bacteria > Bacilli > Apilactobacillus)
Derived from the reference map by orthology, which does not show that the pathway is active here.
Class: Genetic Information Processing > Replication and repair

## Genes
  D7I45_04870: exonuclease [K02342; EC 2.7.7.7]
  D7I45_03175: DNA polymerase III subunit alpha [K02337; EC 2.7.7.7]
  D7I45_02940: PolC-type DNA polymerase III [K03763; EC 2.7.7.7]
  dnaX (D7I45_05115): DNA polymerase III subunit gamma/tau [K02343; EC 2.7.7.7]
  holB (D7I45_05085): DNA polymerase III subunit delta' [K02341; EC 2.7.7.7]
  holA (D7I45_02770): DNA polymerase III subunit delta [K02340; EC 2.7.7.7]
  dnaN (D7I45_00390): DNA polymerase III subunit beta [K02338; EC 2.7.7.7]
  dnaB (D7I45_00335): replicative DNA helicase [K02314; EC 5.6.2.3]
  D7I45_03140: DNA primase [K02316; EC 2.7.7.101]
  ssb (D7I45_00355): single-stranded DNA-binding protein [K03111]
  D7I45_01425: RNase HI [K03469; EC 3.1.26.4]
  D7I45_03755: reverse transcriptase-like protein [K03469; EC 3.1.26.4]
  D7I45_03305: ribonuclease HII [K03470; EC 3.1.26.4]
  ligA (D7I45_02170): NAD-dependent DNA ligase LigA [K01972; EC 6.5.1.2]
